Tetrahydrofolate biosynthesis in Alteribacter keqinensis

Class: Cofactor biosynthesis. Proteins placed by automatic annotation (unreviewed entries).

Sub-pathway: 2-amino-4-hydroxy-6-hydroxymethyl-7,8-dihydropteridine diphosphate from 7,8-dihydroneopterin triphosphate
Step 3 of 4: dihydroneopterin aldolase (EC 4.1.2.25). Genes: folB (EBO34_19880, A0A3M7TKH3)
  7,8-dihydroneopterin = 6-hydroxymethyl-7,8-dihydropterin + glycolaldehyde [RHEA:10540]
Step 4 of 4: 2-amino-4-hydroxy-6-hydroxymethyldihydropteridine diphosphokinase (EC 2.7.6.3). Genes: folK (EBO34_19875, A0A3M7TKH8)
  6-hydroxymethyl-7,8-dihydropterin + ATP = (7,8-dihydropterin-6-yl)methyl diphosphate + AMP + H(+) [RHEA:11412]

Sub-pathway: 7,8-dihydrofolate from 2-amino-4-hydroxy-6-hydroxymethyl-7,8-dihydropteridine diphosphate and 4-aminobenzoate
Step 1 of 2: dihydropteroate synthase (EC 2.5.1.15). Genes: folP (EBO34_19885, A0A3M7TLJ9)
  (7,8-dihydropterin-6-yl)methyl diphosphate + 4-aminobenzoate = 7,8-dihydropteroate + diphosphate [RHEA:19949]

Sub-pathway: 5,6,7,8-tetrahydrofolate from 7,8-dihydrofolate
Step 1 of 1: dihydrofolate reductase (EC 1.5.1.3). Genes: EBO34_11845 (A0A3M7TPP9)
  (6S)-5,6,7,8-tetrahydrofolate + NADP(+) = 7,8-dihydrofolate + NADPH + H(+) [RHEA:15009]
